Chorismate biosynthesis in Coprobacter secundus subsp. similis

Class: Metabolic intermediate biosynthesis. Proteins placed by automatic annotation (unreviewed entries).

Sub-pathway: chorismate from D-erythrose 4-phosphate and phosphoenolpyruvate
Step 3 of 7: 3-dehydroquinate dehydratase (EC 4.2.1.10). Genes: aroQ (Cop2CBH44_21760, A0A7G1HXS3)
  3-dehydroquinate = 3-dehydroshikimate + H2O [RHEA:21096]
Step 5 of 7: shikimate kinase (EC 2.7.1.71). Genes: aroK (Cop2CBH44_24230, A0A7G1HWU8)
  shikimate + ATP = 3-phosphoshikimate + ADP + H(+) [RHEA:13121]
Step 6 of 7: 3-phosphoshikimate 1-carboxyvinyltransferase (EC 2.5.1.19). Genes: aroA (Cop2CBH44_18100, A0A7G1I1B8)
  3-phosphoshikimate + phosphoenolpyruvate = 5-O-(1-carboxyvinyl)-3-phosphoshikimate + phosphate [RHEA:21256]
Step 7 of 7: chorismate synthase (EC 4.2.3.5). Genes: aroC (Cop2CBH44_17790, A0A7G1HUS6)
  5-O-(1-carboxyvinyl)-3-phosphoshikimate = chorismate + phosphate [RHEA:21020]
